EMBL GEMs Pelistega indica HM 7: Amino acids and related molecules
Organism: Pelistega indica HM 7
6 reactions and 3 genes.
The model file names no subsystems; reactions are grouped by the subsystem or pathway that their identifiers have in BiGG, VMH, KEGG or MetaCyc, so a group may be only a fragment of its pathway.

reaction | equation | compartment | EC | gene rule | PMID
ARGN_1: Arginase | L-Arginine + H2O -> Urea + L Ornithine | cytosol | 3.5.3.1 | WP_023951757.1 | -
ORNTA_1: Ornithine transaminase | 2-Oxoglutarate + L Ornithine -> L-Glutamate + L-Glutamate 5-semialdehyde | cytosol | 2.6.1.13 | - | -
DAAOP: D alanyl aminopeptidase | D-Alanyl-D-alanine + H2O -> 2 D-Alanine | extracellular space | 3.4.13.22 | WP_023950778.1 | -
RHCYS: 5 deoxyribos 5 ylhomocysteinase | H2O + S-Ribosyl-L-homocysteine -> L-Homocysteine + D-Ribose | cytosol | 4.4.1.21 | - | -
METSR_S1: L methionine S oxide reductase  trdrd | Reduced thioredoxin + L Methionine S oxide -> H2O + L-Methionine + Oxidized thioredoxin | cytosol | 1.8.4.13, 1.8.4.14 | WP_023950267.1 | -
METSR_S2: L methionine S oxide reductase  H2O2 | Hydrogen peroxide + L-Methionine -> H2O + L Methionine S oxide | cytosol | - | WP_023950267.1 | -

Genes: WP_023951757.1, WP_023950778.1, WP_023950267.1